Sphingolipid metabolism in Pichia membranifaciens

Class: Lipid metabolism. Proteins placed by automatic annotation (unreviewed entries).

Other members. Genes: PMKS-002455 (A0A1Q2YHF4)
